Gut microbiome atlas model msp_1294: Phenylalanine, tyrosine and tryptophan biosynthesis
Organism: unclassified Veillonella (metagenomic species pangenome msp_1294)
15 reactions.
The model file names no subsystems; reactions are grouped by the subsystem or pathway that their identifiers have in BiGG, VMH, KEGG or MetaCyc, so a group may be only a fragment of its pathway.

1. L-Arogenate hydro-lyase (decarboxylating) (rxn00490), EC 4.2.1.51, 4.2.1.91
   H+ + Pretyrosine -> H2O + CO2 + L-Phenylalanine  (cytosol)

2. L-arogenate:NAD+ oxidoreductase (rxn00525), EC 1.3.1.43, 1.3.1.79
   NAD + Pretyrosine -> NADH + CO2 + L-Tyrosine  (cytosol)

3. L-Aspartate:2-oxoglutarate aminotransferase (rxn01270), EC 2.6.1.57, 2.6.1.78
   Oxaloacetate + Pretyrosine <-> L-Aspartate + Prephenate  (cytosol)

4. Prephenate hydro-lyase (decarboxylating) (rxn01000), EC 4.2.1.51, 4.2.1.91
   H+ + Prephenate -> H2O + CO2 + Phenylpyruvate  (cytosol)

5. Prephenate:NAD+ oxidoreductase(decarboxylating) (rxn01268), EC 1.3.1.12, 1.3.1.43, 1.3.1.52
   NAD + Prephenate -> NADH + CO2 + p-hydroxyphenylpyruvate  (cytosol)

6. Prephenate:NADP+ oxidoreductase(decarboxylating) (rxn01269), EC 1.3.1.13, 1.3.1.43
   NADP + Prephenate -> NADPH + CO2 + p-hydroxyphenylpyruvate  (cytosol)

7. Phosphoenolpyruvate:D-erythrose-4-phosphate (rxn01332), EC 2.5.1.54, 4.1.2.15
   H2O + Phosphoenolpyruvate + D-Erythrose4-phosphate -> Phosphate + H+ + DAHP  (cytosol)

8. 2-Dehydro-3-deoxy-D-arabino-heptonate 7-phosphate phosphate-lyase (rxn02212), EC 4.2.3.4, 4.6.1.3
   DAHP -> Phosphate + H+ + 5-Dehydroquinate  (cytosol)

9. 3-Dehydroquinate hydro-lyase (rxn02213), EC 4.2.1.10
   5-Dehydroquinate -> H2O + 3-Dehydroshikimate  (cytosol)

10. ATP:shikimate 3-phosphotransferase (rxn01739), EC 2.7.1.71
   ATP + Shikimate -> ADP + 3-phosphoshikimate  (cytosol)

11. Phosphoenolpyruvate:3-phosphoshikimate (rxn02476), EC 2.5.1.19
   Phosphoenolpyruvate + 3-phosphoshikimate <-> Phosphate + H+ + 5-O--1-Carboxyvinyl-3-phosphoshikimate  (cytosol)

12. 5-O-(1-Carboxyvinyl)-3-phosphoshikimate phosphate-lyase (rxn01255), EC 4.2.3.5
   5-O--1-Carboxyvinyl-3-phosphoshikimate -> Phosphate + H+ + Chorismate  (cytosol)

13. Chorismate pyruvatemutase (rxn01256), EC 5.4.99.5
   Chorismate -> Prephenate  (cytosol)

14. N-(5-Phospho-beta-D-ribosyl)anthranilate ketol-isomerase (rxn02508), EC 5.3.1.24
   N-5-phosphoribosyl-anthranilate <-> 1-(2-carboxyphenylamino)-1-deoxyribulose 5-phosphate  (cytosol)

15. 1-(2-Carboxyphenylamino)-1-deoxy-D-ribulose-5-phosphate (rxn02507), EC 4.1.1.48
   H+ + 1-(2-carboxyphenylamino)-1-deoxyribulose 5-phosphate -> H2O + CO2 + Indoleglycerol phosphate  (cytosol)